EMBL GEMs Amycolatopsis sacchari DSM 44468: Glycine and Serine Metabolism
Organism: Amycolatopsis sacchari DSM 44468
9 reactions and 13 genes.
The model file names no subsystems; reactions are grouped by the subsystem or pathway that their identifiers have in BiGG, VMH, KEGG or MetaCyc, so a group may be only a fragment of its pathway.

1. D-serine dehydrogenase (DSERDHr)
   Nicotinamide adenine dinucleotide phosphate + D-Serine <-> 2-Aminomalonate semialdehyde + H+ + Nicotinamide adenine dinucleotide phosphate - reduced  (cytosol)
   Genes: WP_091516217.1

2. L-serine dehydrogenase (LSERDHr), EC 1.1.1.276
   Nicotinamide adenine dinucleotide phosphate + L-Serine <-> 2-Aminomalonate semialdehyde + H+ + Nicotinamide adenine dinucleotide phosphate - reduced  (cytosol)
   Genes: WP_091516217.1

3. Glycerate kinase (GLYCK2), EC 2.7.1.31
   ATP + (R)-Glycerate -> D-Glycerate 2-phosphate + ADP + H+  (cytosol)
   Genes: WP_091509948.1

4. Phosphoglycerate dehydrogenase (PGCD), EC 1.1.1.95
   3-Phospho-D-glycerate + Nicotinamide adenine dinucleotide -> 3-Phosphohydroxypyruvate + H+ + Nicotinamide adenine dinucleotide - reduced  (cytosol)
   Genes: WP_091507631.1 or WP_091509487.1 or WP_091515539.1

5. Phosphoserine transaminase (PSERT), EC 2.6.1.52
   3-Phosphohydroxypyruvate + L-Glutamate -> 2-Oxoglutarate + O-Phospho-L-serine  (cytosol)
   Genes: WP_091514608.1

6. Phosphoserine phosphatase (L-serine) (PSP_L), EC 3.1.3.3
   H2O + O-Phospho-L-serine -> Phosphate + L-Serine  (cytosol)
   Genes: WP_091516264.1 or WP_091517170.1

7. Glycine hydroxymethyltransferase, reversible (GHMT2r), EC 2.1.2.1
   L-Serine + 5,6,7,8-Tetrahydrofolate <-> Glycine + H2O + 5,10-Methylenetetrahydrofolate  (cytosol)
   Genes: WP_091515843.1

8. L-serine deaminase (SERD_L), EC 4.3.1.19
   L-Serine -> Ammonium + Pyruvate  (cytosol)
   Genes: WP_091504517.1 or WP_091508990.1 or WP_091516905.1

9. L-threonine dehydrogenase (THRD), EC 1.1.1.103
   Nicotinamide adenine dinucleotide + L-Threonine -> L-2-Amino-3-oxobutanoate + H+ + Nicotinamide adenine dinucleotide - reduced  (cytosol)
   Genes: WP_091505722.1